A KEGG organism pathway
Organism: Coffea arabica (coffee) (Eukaryotes > Plants > Eudicots > Madder family)
The steps and any description are KEGG's general ones. This genome's genes are matched to them by orthology.
Only part of this genome's gene assignments is listed here.

Reaction sequence 1 (genes listed for only part of it):
(1) Octanoyl-[acp] => [Lipoyl-carrier protein E2]-N6-octanoyl-L-lysine. Octanoyl-[acp] + Lipoyl-carrier protein E2 <=> [Lipoyl-carrier protein E2]-N6-octanoyl-L-lysine + Acyl-carrier protein (R12427, EC 2.3.1.181). Catalysed by lipoyl(octanoyl) transferase: 113701157.
(2) [Lipoyl-carrier protein E2]-N6-octanoyl-L-lysine => Enzyme N6-(dihydrolipoyl)lysine. Reaction R12423.
(3) From the substrate of step 1: Octanoyl-[acp] => [Glycine cleavage system H]-N6-octanoyl-L-lysine. Octanoyl-[acp] + Glycine cleavage system H <=> [Glycine cleavage system H]-N6-octanoyl-L-lysine + Acyl-carrier protein (R12428, EC 2.3.1.181). Catalysed by lipoyl(octanoyl) transferase: 113701157.
(4) [Glycine cleavage system H]-N6-octanoyl-L-lysine => Dihydrolipoylprotein. Reaction R12424.

Further reactions:
* Pyruvate + Thiamin diphosphate => 2-(alpha-Hydroxyethyl)thiamine diphosphate. Pyruvate + Thiamin diphosphate <=> 2-(alpha-Hydroxyethyl)thiamine diphosphate + CO2 (R00014, EC 1.2.4.1). Catalysed by pyruvate dehydrogenase E1 component subunit alpha: 113716910, 113728221; pyruvate dehydrogenase E1 component subunit beta: 113691065, 113742351.
* 2-(alpha-Hydroxyethyl)thiamine diphosphate + Enzyme N6-(lipoyl)lysine <=> [Dihydrolipoyllysine-residue acetyltransferase] S-acetyldihydrolipoyllysine + Thiamin diphosphate (R03270, EC 1.2.4.1). Catalysed by pyruvate dehydrogenase E1 component subunit alpha: 113716910, 113728221; pyruvate dehydrogenase E1 component subunit beta: 113691065, 113742351.
* [Dihydrolipoyllysine-residue acetyltransferase] S-acetyldihydrolipoyllysine => Acetyl-CoA + Enzyme N6-(dihydrolipoyl)lysine. Acetyl-CoA + Enzyme N6-(dihydrolipoyl)lysine <=> CoA + [Dihydrolipoyllysine-residue acetyltransferase] S-acetyldihydrolipoyllysine (R02569, EC 2.3.1.12). Catalysed by pyruvate dehydrogenase E2 component (dihydrolipoyllysine-residue acetyltransferase): 113695530, 113711881, 113730727.
* [Protein]-S8-aminomethyldihydrolipoyllysine + Tetrahydrofolate <=> Dihydrolipoylprotein + 5,10-Methylenetetrahydrofolate + Ammonia (R04125, EC 2.1.2.10). Catalysed by glycine cleavage system T protein (aminomethyltransferase): 113708606.
* 2-Oxoglutarate + Thiamin diphosphate => 3-Carboxy-1-hydroxypropyl-ThPP. 2-Oxoglutarate + Thiamin diphosphate <=> 3-Carboxy-1-hydroxypropyl-ThPP + CO2 (R00621, EC 1.2.4.2). Catalysed by 2-oxoglutarate dehydrogenase E1 component: 113725514.
* 3-Carboxy-1-hydroxypropyl-ThPP + Enzyme N6-(lipoyl)lysine <=> [Dihydrolipoyllysine-residue succinyltransferase] S-succinyldihydrolipoyllysine + Thiamin diphosphate (R03316, EC 1.2.4.2). Catalysed by 2-oxoglutarate dehydrogenase E1 component: 113725514.

This pathway is Lipoic acid metabolism - Coffea arabica (coffee).
KEGG pathway carb00785
Class: Metabolism > Metabolism of cofactors and vitamins

Modules complete in this genome:
* Lipoic acid biosynthesis, plants and bacteria, octanoyl-ACP => dihydrolipoyl-E2/H (M00881)
